Lactobacillus kisonensis DSM 19906 = JCM 15041 (Tjmoutinho/Lactobacillus), a genome-scale metabolic model of Lentilactobacillus kisonensis DSM 19906 = JCM 15041: subsystems with one or two reactions
The model file names no subsystems; reactions are grouped by the subsystem or pathway that their identifiers have in BiGG, VMH, KEGG or MetaCyc, so a group may be only a fragment of its pathway.

Biosynthesis of siderophore group nonribosomal peptides
- H2O + Isochorismate => Pyruvate + 2,3-Dihydroxy-2,3-dihydrobenzoate in the cytosol. Isochorismate pyruvate-hydrolase (EC 3.3.2.1), encoded by 1423766_._3_._peg_._3048.

S-adenosyl-L-methionine cycle I
- S-Ribosylhomocysteine => Homocysteine + 4-5-dihydroxy-2-3-pentanedione in the cytosol. S-ribosylhomocysteine lyase (EC 4.4.1.21), encoded by 1423766_._3_._peg_._2147.

Methane metabolism
- D-arabino-6-Phospho-hex-3-ulose <=> D-fructose-6-phosphate in the cytosol. D-arabino-hex-3-ulose-6-phosphate isomerase (EC 5.3.1.27), encoded by 1423766_._3_._peg_._2965 or 1423766_._3_._peg_._2966 or 1423766_._3_._peg_._2967.
- ATP + D-fructose-6-phosphate <=> ADP + H+ + D-fructose-1,6-bisphosphate in the cytosol. ATP:D-fructose-6-phosphate 1-phosphotransferase (EC 2.7.1.11), encoded by 1423766_._3_._peg_._400 or 1423766_._3_._peg_._401 or 1423766_._3_._peg_._970 or 1423766_._3_._peg_._971.

Ethylbenzene degradation
- H2O + 2-Hydroxy-6-oxo-octa-2,4-dienoate <=> H+ + Propionate + Oxopent-4-enoate in the cytosol. 2-Hydroxy-6-oxo-octa-2,4-dienoate acylhydrolase (EC 3.7.1.-), encoded by 1423766_._3_._peg_._2002.

(aminomethyl)phosphonate degradation
- H2O + PPi => 2 Phosphate + H+ in the cytosol. diphosphate phosphohydrolase (EC 3.6.1.1), encoded by 1423766_._3_._peg_._174.

Phosphonate and phosphinate metabolism
- CTP + Ciliatine <=> PPi + H+ + CMPciliatine in the cytosol. CTP:ethanolamine-phosphate cytidylyltransferase (EC 2.7.7.14), encoded by 1423766_._3_._peg_._306.

Taurine and hypotaurine metabolism
- ATP + Acetate <=> ADP + Acetylphosphate in the cytosol. ATP:acetate phosphotransferase (EC 2.7.2.1, 2.7.2.15), encoded by 1423766_._3_._peg_._2732 or 1423766_._3_._peg_._2733 or 1423766_._3_._peg_._3259 or 1423766_._3_._peg_._495.
- Phosphate + Acetyl-CoA <=> CoA + Acetylphosphate in the cytosol. acetyl-CoA:phosphate acetyltransferase (EC 2.3.1.8), encoded by 1423766_._3_._peg_._2743 or 1423766_._3_._peg_._2744.

pyruvate fermentation to opines
- H2O + NAD + beta-Alanopine <=> NADH + Pyruvate + H+ + beta-Alanine in the cytosol. N-(D-1-carboxyethyl)-beta-alanine:NAD+ oxidoreductase (beta-alanine-forming) (EC 1.5.1.26), encoded by 1423766_._3_._peg_._89.

L-proline biosynthesis II (from arginine)
- H2O + 2 H+ + Citrulline <=> CO2 + NH3 + Ornithine in the cytosol. L-Citrulline N5-carbamoyldihydrolase (EC 3.5.1.20), encoded by 1423766_._3_._peg_._1432.

poly(ribitol phosphate) wall teichoic acid biosynthesis I (B. subtilis)
- UDP-N-acetyl-D-mannosamine + Undecaprenyl diphospho N-acetyl-glucosamine <=> UDP + N-Acetyl-beta-D-mannosaminyl-1,4-N-acetyl-D- glucosaminyldiphosphoundecaprenol in the cytosol. UDP-N-acetyl-D-mannosamine:N-acetyl-beta-D-glucosaminyldiphosphoundecaprenol beta-1,4-N-acetylmannosaminyltransferase (EC 2.4.1.187), encoded by 1423766_._3_._peg_._2558.

Steroid biosynthesis
- S-Adenosyl-L-methionine + Cycloartenol <=> S-Adenosyl-homocysteine + H+ + 24-Methylenecycloartanol in the cytosol. rxn07312 (EC 2.1.1.41), encoded by 1423766_._3_._peg_._87 or 1423766_._3_._peg_._88.
- S-Adenosyl-L-methionine + Zymosterol <=> S-Adenosyl-homocysteine + H+ + Fecosterol in the cytosol. S-Adenosyl-L-methionine:zymosterol C-methyltransferase (EC 2.1.1.41), encoded by 1423766_._3_._peg_._87 or 1423766_._3_._peg_._88.

fructan biosynthesis
- 2 Sucrose <=> D-Glucose + 1F-beta-D-Fructosylsucrose in the cytosol. sucrose:sucrose 1'-beta-D-fructosyltransferase (EC 2.4.1.99), encoded by 1423766_._3_._peg_._2555 or 1423766_._3_._peg_._2556 or 1423766_._3_._peg_._2557 or 1423766_._3_._peg_._2871 or 1423766_._3_._peg_._2872 or 1423766_._3_._peg_._3906.

glycerol degradation I
- Glycerol [cytosol] <=> Glycerol [extracellular]. glycerol transport in/out via diffusion reversible, encoded by 1423766_._3_._peg_._3280.

citrate lyase activation
- ATP + Dephospho-CoA <=> Adenine + 2'-(5''-triphosphoribosyl)-3'-dephospho-CoA in the cytosol. ATP:3'-dephospho-CoA 5-triphosphoribosyltransferase (EC 2.4.2.52, 2.7.8.25), encoded by 1423766_._3_._peg_._2077.

Clavulanic acid biosynthesis
- L-Arginine + Glyceraldehyde3-phosphate <=> Phosphate + H+ + L-N2-(2-Carboxyethyl)arginine in the cytosol. rxn03762 (EC 2.5.1.66), encoded by 1423766_._3_._peg_._1675 or 1423766_._3_._peg_._1676 or 1423766_._3_._peg_._2657 or 1423766_._3_._peg_._2658.

Riboflavin metabolism
- ATP + Riboflavin <=> ADP + FMN + H+ in the cytosol. ATP:riboflavin 5'-phosphotransferase (EC 2.7.1.26), encoded by 1423766_._3_._peg_._2682 and 1423766_._3_._peg_._2682.
- ATP + FMN => PPi + FAD in the cytosol. ATP:FMN adenylyltransferase (EC 2.7.7.2), encoded by 1423766_._3_._peg_._2682 and 1423766_._3_._peg_._2682.

Aminobenzoate degradation
- H2O + Benzamide => NH3 + Benzoate in the cytosol. Acylamide aminohydrolase (EC 3.5.1.4), encoded by 1423766_._3_._peg_._3074.
- H2O + Dihydrophloroglucinol <=> H+ + 3-Hydroxy-5-oxohexanoate in the cytosol. rxn07622 (EC 3.7.1.-), encoded by 1423766_._3_._peg_._2002.

acetyl-CoA fermentation to butanoate II
- NADP + 3-Hydroxybutanoyl-CoA <=> NADPH + 2 H+ + Acetoacetyl-CoA in the cytosol. (S)-3-Hydroxybutanoyl-CoA:NADP+ oxidoreductase (EC 1.1.1.157, 1.1.1.36), encoded by 1423766_._3_._peg_._1489 or 1423766_._3_._peg_._1490 or 1423766_._3_._peg_._3108.

Synthesis and degradation of ketone bodies
- H2O + Acetyl-CoA + Acetoacetyl-CoA => CoA + H+ + HMG-CoA in the cytosol. acetyl-CoA:acetoacetyl-CoA C-acetyltransferase (thioester-hydrolysing, carboxymethyl-forming) (EC 2.3.3.10, 4.1.3.5), encoded by 1423766_._3_._peg_._2722.

1,3-propanediol biosynthesis (engineered)
- D-Glucose [extracellular] + H+ [extracellular] <=> D-Glucose [cytosol] + H+ [cytosol]. D-glucose transport in via proton symport, encoded by 1423766_._3_._peg_._3743.

Arachidonic acid metabolism
- 2 GSH + 15(S)-HPETE <=> H2O + Oxidized glutathione + 15(S)-HETE in the cytosol. Glutathione: 15-HPETE oxidoreductase (EC 1.11.1.9), encoded by 1423766_._3_._peg_._1187 or 1423766_._3_._peg_._1188.
- 2 GSH + 5(S)-HPETE <=> H2O + Oxidized glutathione + 5-HETE in the cytosol. Glutathione: 5-HPETE oxidoreductase (EC 1.11.1.9), encoded by 1423766_._3_._peg_._1187 or 1423766_._3_._peg_._1188.

Ether lipid metabolism
- CMP + 2 H+ + Plasmenylethanolamine <=> CDPethanolamine + 1-Alkenyl-2-acylglycerol in the cytosol. rxn07261 (EC 2.7.8.1), encoded by 1423766_._3_._peg_._3137 or 1423766_._3_._peg_._3138.
- CDPethanolamine + 1-Alkyl-2-acylglycerol <=> CMP + 2 H+ + 1-Alkyl-2-acylglycerophosphoethanolamine in the cytosol. CDPethanolamine:1-alkyl-2-acylglycerol ethanolaminephosphotransferase (EC 2.7.8.1), encoded by 1423766_._3_._peg_._3137 or 1423766_._3_._peg_._3138.

Lipoic acid metabolism
- ATP + Lipoate <=> PPi + Lipoyl-AMP in the cytosol. ATP:lipoate adenylyltransferase (EC 2.7.7.63), encoded by 1423766_._3_._peg_._2478 or 1423766_._3_._peg_._3627 or 1423766_._3_._peg_._558.

DDT degradation
- H2O + 6-Oxo-2-hydroxy-7-(4'-chlorophenyl)-3,8,8-trichloroocta-2E,4E,7E- trienoate <=> H+ + 2-(4'-Chlorophenyl)-3,3-dichloropropenoate + 2-Hydroxy-3-chloropenta-2,4-dienoate in the cytosol. rxn06905 (EC 3.7.1.-), encoded by 1423766_._3_._peg_._2002.

Chloroalkane and chloroalkene degradation
- NAD + trans-3-Chloro-2-propene-1-ol <=> NADH + H+ + 3-Chloroallyl aldehyde in the cytosol. trans-3-Chloro-2-propene-1-ol:NAD+ oxidoreductase (EC 1.1.1.1), encoded by 1423766_._3_._peg_._2309 or 1423766_._3_._peg_._2774 or 1423766_._3_._peg_._2775 or 1423766_._3_._peg_._298 or 1423766_._3_._peg_._3610 or 1423766_._3_._peg_._3611 or 1423766_._3_._peg_._3612 or 1423766_._3_._peg_._3760 or 1423766_._3_._peg_._3774 or 1423766_._3_._peg_._764.
- NAD + cis-3-Chloro-2-propene-1-ol <=> NADH + H+ + cis-3-Chloroallyl aldehyde in the cytosol. cis-3-Chloro-2-propene-1-ol:NAD+ oxidoreductase (EC 1.1.1.1), encoded by 1423766_._3_._peg_._2309 or 1423766_._3_._peg_._2774 or 1423766_._3_._peg_._2775 or 1423766_._3_._peg_._298 or 1423766_._3_._peg_._3610 or 1423766_._3_._peg_._3611 or 1423766_._3_._peg_._3612 or 1423766_._3_._peg_._3760 or 1423766_._3_._peg_._3774 or 1423766_._3_._peg_._764.

Flavone and flavonol biosynthesis
- S-Adenosyl-L-methionine + Apigenin <=> S-Adenosyl-homocysteine + H+ + Acacetin in the cytosol. S-Adenosyl-L-methionine:5,7,4'-trihydroxyflavone 4'-O-methyltransferase (EC 2.1.1.75), encoded by 1423766_._3_._peg_._1165.

rubber biosynthesis
- Isopentenyldiphosphate + Farnesyldiphosphate => PPi + H+ + trans,trans,cis-Geranylgeranyl diphosphate in the cytosol. Farnesyl diphosphate:Isopentenyl diphosphate farnesyl cistransferase (EC 2.5.1.-), encoded by 1423766_._3_._peg_._2705 or 1423766_._3_._peg_._2706.

beta-Alanine metabolism
- beta-Alanyl-CoA <=> NH3 + Acrylyl-CoA in the cytosol. beta-alanyl-CoA ammonia-lyase (acryloyl-CoA-forming) (EC 4.3.1.6), encoded by 1423766_._3_._peg_._1981 or 1423766_._3_._peg_._1982.
- NADH + 2 H+ + beta-Alanine <=> H2O + NAD + 3-Aminopropanal in the cytosol. 3-aminopropanal:NAD+ oxidoreductase (EC 1.2.1.-, 1.2.1.19, 1.2.1.3), encoded by 1423766_._3_._peg_._2311.

Nitrogen metabolism
- H2O + NADP + Nitrite <=> NADPH + H+ + Nitrate in the cytosol. nitrite:NADP+ oxidoreductase (EC 1.7.1.2, 1.7.1.3), encoded by 1423766_._3_._peg_._1443 or 1423766_._3_._peg_._1444.

sophoraflavanone G biosynthesis
- DMAPP + Leachianone G <=> PPi + H+ + Sophoraflavanone G in the cytosol. dimethylallyl-diphosphate:leachianone-G 2''-dimethylallyltransferase (EC 2.5.1.71), encoded by 1423766_._3_._peg_._259.

heterolactic fermentation
- NAD + 6-Phospho-D-gluconate <=> NADH + CO2 + D-Ribulose5-phosphate in the cytosol. rxn11040 (EC 1.1.1.343, 1.1.1.44), encoded by 1423766_._3_._peg_._3800 or 1423766_._3_._peg_._3801 or 1423766_._3_._peg_._3802 or 1423766_._3_._peg_._451.

ATP biosynthesis
- ADP [cytosol] + Phosphate [cytosol] + 4 H+ [extracellular] <=> H2O [cytosol] + ATP [cytosol] + 3 H+ [cytosol]. F(1)-ATPase (EC 3.6.3.14, 7.1.2.2), encoded by (1423766_._3_._peg_._2086 or 1423766_._3_._peg_._2087) and 1423766_._3_._peg_._2084 and 1423766_._3_._peg_._2085 and 1423766_._3_._peg_._2088.

adenosylcobalamin biosynthesis II (aerobic)
- S-Adenosyl-L-methionine + UroporphyrinogenIII <=> S-Adenosyl-homocysteine + H+ + Precorrin 1 in the cytosol. S-adenosyl-L-methionine:uroporphyrinogen-III C-methyltransferase (EC 2.1.1.107), encoded by 1423766_._3_._peg_._2007.
- S-Adenosyl-L-methionine + Precorrin 1 <=> S-Adenosyl-homocysteine + Precorrin 2 in the cytosol. S-adenosyl-L-methionine:precorrin-1 C-methyltransferase (EC 2.1.1.107), encoded by 1423766_._3_._peg_._2007.

Carbon fixation in photosynthetic organisms
- Phosphate + D-fructose-6-phosphate => H2O + Acetylphosphate + D-Erythrose4-phosphate in the cytosol. D-fructose-6-phosphate D-erythrose-4-phosphate-lyase (adding phosphate; acetyl-phosphate-forming) (EC 4.1.2.22), encoded by 1423766_._3_._peg_._3620 or 1423766_._3_._peg_._3952 or 1423766_._3_._peg_._3953.
- D-fructose-6-phosphate + Glyceraldehyde3-phosphate <=> D-Xylulose5-phosphate + D-Erythrose4-phosphate in the cytosol. D-Fructose 6-phosphate:D-glyceraldehyde-3-phosphate glycolaldehyde transferase (EC 2.2.1.1), encoded by 1423766_._3_._peg_._1208 or 1423766_._3_._peg_._1210 or 1423766_._3_._peg_._1211.

D-Alanine metabolism
- L-Alanine <=> D-Alanine in the cytosol. alanine racemase (EC 5.1.1.1), encoded by 1423766_._3_._peg_._3442 or (1423766_._3_._peg_._364 or 1423766_._3_._peg_._365).
- ATP + 2 D-Alanine => ADP + Phosphate + H+ + Ala-Ala in the cytosol. D-AlanineD-Alanine ligase (ADP-forming) (EC 6.3.2.4), no gene assigned.

Dioxin degradation
- H2O + 2-Hydroxy-6-oxo-(2'-aminophenyl)-hexa-2,4-dienoate <=> H+ + Anthranilate + Oxopent-4-enoate in the cytosol. 2-Hydroxy-6-oxo-(2'-aminophenyl)-hexa-2,4-dienoate benzoylhydrolase (EC 3.7.1.-, 3.7.1.13), encoded by 1423766_._3_._peg_._2002.

Citrate cycle (TCA cycle)
- L-Malate <=> H2O + Fumarate in the cytosol. (S)-malate hydro-lyase (fumarate-forming) (EC 4.2.1.2), encoded by 1423766_._3_._peg_._2435 or 1423766_._3_._peg_._2436.

Lipopolysaccharide biosynthesis
- CTP + KDO => PPi + H+ + CMP-KDO in the cytosol. CTP:3-deoxy-D-manno-octulosonate cytidylyltransferase (EC 2.7.7.38), encoded by 1423766_._3_._peg_._2704.

superpathway of methylglyoxal degradation
- D-Lactate + Ubiquinone-8 => Pyruvate + Ubiquinol-8 in the cytosol. D-lactate dehydrogenase (EC 1.1.-.-, 1.1.2.4, 1.1.5.-), encoded by 1423766_._3_._peg_._1239 or 1423766_._3_._peg_._2715 or 1423766_._3_._peg_._2992.

dibenzothiophene desulfurization
- H2O + 2'-Hydroxybiphenyl-2-sulfinate <=> Sulfite + 2-Biphenylol in the cytosol. 2'-hydroxybiphenyl-2-sulfinate sulfohydrolase (EC 3.13.1.3), encoded by 1423766_._3_._peg_._1082 or 1423766_._3_._peg_._1083 or 1423766_._3_._peg_._3072 or 1423766_._3_._peg_._3086.

lactose degradation II
- H2O + 3-Ketolactose <=> beta-D-Glucose + 3-Keto-beta-D-galactose in the cytosol. 3-Ketolactose galactohydrolase (EC 3.2.1.23), encoded by 1423766_._3_._peg_._3077.

Toluene degradation
- NAD + (Hydroxymethylphenyl)succinyl-CoA <=> NADH + H+ + Benzoylsuccinyl-CoA in the cytosol. (3S)-3-Hydroxyacyl-CoA:NAD+ oxidoreductase (EC 1.1.1.35), encoded by 1423766_._3_._peg_._1489 or 1423766_._3_._peg_._1490 or 1423766_._3_._peg_._3108.

Carotenoid biosynthesis
- Violaxanthin <=> Neoxanthin in the cytosol. violaxanthin-neoxanthin isomerase (epoxide-opening) (EC 5.3.99.9), encoded by 1423766_._3_._peg_._1867 or 1423766_._3_._peg_._2535.
- 9'-cis-Neoxanthin <=> 9-cis-Violaxanthin in the cytosol. violaxanthin-neoxanthin isomerase (epoxide-opening) (EC 5.3.99.9), encoded by 1423766_._3_._peg_._1867 or 1423766_._3_._peg_._2535.

Cyanoamino acid metabolism
- (Z)-Phenylacetaldehyde oxime <=> H2O + Benzyl cyanide in the cytosol. (Z)-phenylacetaldehyde-oxime hydro-lyase (EC 4.99.1.7), encoded by 1423766_._3_._peg_._3442.

Metabolism of xenobiotics by cytochrome P450
- NADH + H+ + Chloral hydrate <=> H2O + NAD + Trichloroethanol in the cytosol. Trichloroethanol:NAD+ oxidoreductase (EC 1.1.1.1), encoded by 1423766_._3_._peg_._2309 or 1423766_._3_._peg_._2774 or 1423766_._3_._peg_._2775 or 1423766_._3_._peg_._298 or 1423766_._3_._peg_._3610 or 1423766_._3_._peg_._3611 or 1423766_._3_._peg_._3612 or 1423766_._3_._peg_._3760 or 1423766_._3_._peg_._3774 or 1423766_._3_._peg_._764.

Glycosphingolipid biosynthesis - ganglio series
- CMP-N-acetylneuraminate + GM3 <=> CMP + H+ + GD3 in the cytosol. CMP-N-acetylneuraminate:alpha-N-acetylneuraminyl-2,3-beta-D-galactoside alpha-2,8-N-acetylneuraminyltransferase (EC 2.4.99.8), encoded by 1423766_._3_._peg_._239.
- H2O + GM1 <=> Galactose + GM2 in the cytosol. D-Galactosyl-N-acetyl-D-galactosaminyl-(N-acetylneuraminyl)-D- galactosyl-D-glucosylceramide galactohydrolase (EC 3.2.1.23), encoded by 1423766_._3_._peg_._3077.

Zeatin biosynthesis
- ATP + DMAPP <=> PPi + H+ + Isopentenyl-ATP in the cytosol. 2-Isopentenyl-diphosphate:ATP delta2-isopentenyltransferase (EC 2.5.1.-, 2.5.1.112), encoded by 1423766_._3_._peg_._167.
- ADP + DMAPP <=> PPi + H+ + Isopentenyl-ADP in the cytosol. 2-Isopentenyl-diphosphate:ADP delta2-isopentenyltransferase (EC 2.5.1.-, 2.5.1.112), encoded by 1423766_._3_._peg_._167.

L-lysine biosynthesis V
- NADPH + H+ + N2-Acetyl-L-aminoadipyl-delta-phosphate => NADP + Phosphate + N2-Acetyl-L-aminoadipate semialdehyde in the cytosol. rxn04658 (EC 1.2.1.-), encoded by 1423766_._3_._peg_._3914.

Sesquiterpenoid and triterpenoid biosynthesis
- Farnesyldiphosphate <=> PPi + H+ + alpha-Farnesene in the cytosol. (2E,6E)-farnesyl-diphosphate lyase [(3E,6E)-alpha-farnesene-forming] (EC 4.2.3.46), encoded by 1423766_._3_._peg_._1290 or 1423766_._3_._peg_._1291 or 1423766_._3_._peg_._1292.

Drug metabolism - other enzymes
- PRPP + 5-FU <=> PPi + 5-Fluorouridine monophosphate in the cytosol. 5-fluorouridine monophosphate:diphosphate phospho-alpha-D-ribosyl-transferase (EC 2.4.2.10), encoded by 1423766_._3_._peg_._2097.
- H2O + H+ + 5'-Deoxy-5-fluorocytidine <=> NH3 + Doxifluridine in the cytosol. 5'-deoxy-5-fluorocytidine aminohydrolase (EC 3.5.4.5), encoded by 1423766_._3_._peg_._243.

Styrene degradation
- H2O + Acrylamide => NH3 + Acrylate in the cytosol. AMID5 (EC 3.5.1.4), encoded by 1423766_._3_._peg_._3074.

C5-Branched dibasic acid metabolism
- CO2 + 2-Oxobutyrate <=> H+ + Methyloxaloacetate in the cytosol. methyloxaloacetate carboxy-lyase (2-oxobutanoate-forming) (EC 4.1.1.3), encoded by 1423766_._3_._peg_._116.

sedoheptulose bisphosphate bypass
- ATP + Sedoheptulose7-phosphate <=> ADP + H+ + Sedoheptulose 1,7-bisphosphate in the cytosol. ATP:Sedoheptulose 7-phosphate 1-phosphotransferase (EC 2.7.1.11), encoded by 1423766_._3_._peg_._400 or 1423766_._3_._peg_._401 or 1423766_._3_._peg_._970 or 1423766_._3_._peg_._971.

pentose phosphate pathway (oxidative branch) I
- NADP + D-glucose-6-phosphate <=> NADPH + H+ + 6-phospho-D-glucono-1-5-lactone in the cytosol. D-glucose-6-phosphate:NADP+ 1-oxidoreductase (EC 1.1.1.363, 1.1.1.49), encoded by 1423766_._3_._peg_._3803.

Caprolactam degradation
- H2O + epsilon-Caprolactam <=> Epsilcapramine in the cytosol. 2-Hydroxy-cyclohexan-1-one amidohydrolase (EC 3.5.2.-), encoded by 1423766_._3_._peg_._3622.

superpathway of pentose and pentitol degradation
- D-Arabinonate <=> H2O + 2-Dehydro-3-deoxy-D-xylonate in the cytosol. D-Arabinonate hydro-lyase (EC 4.2.1.5), encoded by 1423766_._3_._peg_._680.

enterobacterial common antigen biosynthesis
- UDP-N-acetylglucosamine + Undecaprenylphosphate => UMP + Undecaprenyl diphospho N-acetyl-glucosamine in the cytosol. UDP-N-acetyl-D-glucosamine:undecaprenyl-phosphate N-acetyl-D-glucosamine phosphotransferase (EC 2.7.8.33), no gene assigned.

L-leucine degradation I
- NAD + CoA + 4MOP => NADH + CO2 + Isovaleryl-CoA in the cytosol. 4-methyl-2-oxopentanoate:NAD+ oxidoreductase (CoA-mehtylpropanoylating) (EC 1.2.1.25), no gene assigned.

L-isoleucine degradation I
- NAD + CoA + 3MOP => NADH + CO2 + 2-Methylbutyryl-CoA in the cytosol. (S)-3-methyl-2-oxopentanoate:NAD+ 2-oxidoreductase (CoA-methylbutanoylating) (EC 1.2.1.-, 1.2.1.25), no gene assigned.